Protoporphyrin-IX biosynthesis in Cryobacterium fucosi

Class: Porphyrin-containing compound metabolism. Proteins placed by automatic annotation (unreviewed entries).

Sub-pathway: 5-aminolevulinate from L-glutamyl-tRNA(Glu)
Step 1 of 2: glutamyl-tRNA reductase (EC 1.2.1.70). Genes: hemA (E3T48_07240, A0A4R9BBD9)
  (S)-4-amino-5-oxopentanoate + tRNA(Glu) + NADP(+) = L-glutamyl-tRNA(Glu) + NADPH + H(+) [RHEA:12344]
Step 2 of 2: glutamate-1-semialdehyde 2,1-aminomutase (EC 5.4.3.8). Genes: hemL (E3T48_07175, A0A4V6QIQ7)
  (S)-4-amino-5-oxopentanoate = 5-aminolevulinate [RHEA:14265]

Sub-pathway: coproporphyrinogen-III from 5-aminolevulinate
Step 1 of 4: porphobilinogen synthase (EC 4.2.1.24). Genes: hemB (E3T48_07180, A0A4R9BBC8)
  2 5-aminolevulinate = porphobilinogen + 2 H2O + H(+) [RHEA:24064]
Step 3 of 4: uroporphyrinogen-III synthase (EC 4.2.1.75). Genes: E3T48_07185 (A0A4R9B8T1)
  hydroxymethylbilane = uroporphyrinogen III + H2O [RHEA:18965]
Step 4 of 4: uroporphyrinogen decarboxylase (EC 4.1.1.37). Genes: hemE (E3T48_07235, A0A4V3IVH1)
  uroporphyrinogen III + 4 H(+) = coproporphyrinogen III + 4 CO2 [RHEA:19865]
